Nucleotides and nucleic acids in Alkalimonas amylolytica CGMCC 1 3430
Subsystem of EMBL GEMs Alkalimonas amylolytica CGMCC 1 3430, a genome-scale metabolic model of Alkalimonas amylolytica CGMCC 1 3430. It holds 4 reactions and 1 gene.
The model file names no subsystems; reactions are grouped by the subsystem or pathway that their identifiers have in BiGG, VMH, KEGG or MetaCyc, so a group may be only a fragment of its pathway.

1. 3  nucleotidase  3  AMP (3NUCLE1), EC 3.1.3.6
   H2O + 3'-AMP -> Adenosine + Phosphate  (cytosol)
   Genes: WP_091344914.1

2. 3  nucleotidase  3  UMP (3NUCLE2), EC 3.1.3.6
   H2O + 3'-UMP -> Phosphate + Uridine  (cytosol)
   Genes: WP_091344914.1

3. 3  nucleotidase  3  cMP (3NUCLE3), EC 3.1.3.6
   H2O + 3'-cmp -> Cytidine + Phosphate  (cytosol)
   Genes: WP_091344914.1

4. 3  nucleotidase  guanosine 3  phosphate (3NUCLE4), EC 3.1.3.6
   H2O + 3'-GMP -> Guanosine + Phosphate  (cytosol)
   Genes: WP_091344914.1